Protein biosynthesis > ribosome biogenesis > small ribosomal subunit (SSU) > SSU processome > pre-40S ribosomal subunit nuclear assembly > assembly factor (UTP14)
Punica granatum, MapMan bin assignment (PLAZA 5.0)

Identifier: 17.1.3.2.1.11
Parent bin: Protein biosynthesis > ribosome biogenesis > small ribosomal subunit (SSU) > SSU processome > pre-40S ribosomal subunit nuclear assembly

Genes assigned to this bin (2):
- PGR003G0015
- PGR044G0963
